Vitamin B6 metabolism - Thermovirga lienii
KEGG pathway tli00750
Organism: Thermovirga lienii (Prokaryotes > Bacteria > Synergistota > Thermovirga)
The steps and any description are KEGG's general ones. This genome's genes are matched to them by orthology.
Class: Metabolism > Metabolism of cofactors and vitamins

Reactions
  D-Ribose 5-phosphate + D-Glyceraldehyde 3-phosphate + L-Glutamine => Pyridoxal phosphate. D-Ribose 5-phosphate + D-Glyceraldehyde 3-phosphate + L-Glutamine <=> Pyridoxal phosphate + L-Glutamate + 3 H2O + Orthophosphate (R10089, EC 4.3.3.6). Catalysed by pyridoxal 5'-phosphate synthase pdxS subunit: Tlie_1802; pyridoxal 5'-phosphate synthase pdxT subunit: Tlie_1801.
  O-Phospho-4-hydroxy-L-threonine => 4-Hydroxy-L-threonine. O-Phospho-4-hydroxy-L-threonine + H2O <=> 4-Hydroxy-L-threonine + Orthophosphate (R05086, EC 4.2.3.1). Catalysed by threonine synthase: Tlie_0397, Tlie_0589, Tlie_1734.

Modules complete in this genome
  Pyridoxal phosphate biosynthesis, R5P + glyceraldehyde-3P + glutamine => pyridoxal-P (M00916)
